DNA replication in Planktothrix paucivesiculata PCC 9631

Class: Genetic information processing. Proteins placed by automatic annotation (unreviewed entries).

Member: ribonucleoside-diphosphate reductase (EC 1.17.4.1). Genes: nrdA (PL9631_770041, A0A7Z9C2B3)
  a 2'-deoxyribonucleoside 5'-diphosphate + [thioredoxin]-disulfide + H2O = a ribonucleoside 5'-diphosphate + [thioredoxin]-dithiol [RHEA:23252]
